16bestgem Nannochloropsis gaditana: phycourobilin biosynthesis
Organism: Microchloropsis gaditana
3 reactions and 3 genes.

- 6 a reduced ferredoxin [iron-sulfur] cluster + 8 H+ + protoheme + 3 dioxygen -> (Z,Z)-biliverdin-IX α + Fe2+ + carbon monoxide + 6 an oxidized ferredoxin [iron-sulfur] cluster + 3 H2O in the cytosol. RXN-17523, encoded by Naga_100502g2.
- (Z,Z)-biliverdin-IX α + 2 a reduced ferredoxin [iron-sulfur] cluster + 2 H+ -> 15,16-dihydrobiliverdin + 2 an oxidized ferredoxin [iron-sulfur] cluster in the cytosol. 15,16-dihydrobiliverdin:ferredoxin oxidoreductase, encoded by Naga_100113g16.
- 15,16-dihydrobiliverdin + 2 a reduced ferredoxin [iron-sulfur] cluster + 2 H+ -> (3Z)-phycoerythrobilin + 2 an oxidized ferredoxin [iron-sulfur] cluster in the cytosol. phycoerythrobilin:ferredoxin oxidoreductase, encoded by Naga_100008g33.

Genes: Naga_100113g16, Naga_100008g33, Naga_100502g2